Organism: Oryza sativa Kitaake
Source: MapMan bin assignment (PLAZA 5.0)

Genes assigned to this bin (1):
- OsKitaake04g009100

MapMan bin: Lipid metabolism > fatty acid biosynthesis > acetyl-CoA generation > plastidial pyruvate dehydrogenase complex > E1 pyruvate dehydrogenase subcomplex > subunit alpha
Identifier: 5.1.2.2.1.1
Parent bin: Lipid metabolism > fatty acid biosynthesis > acetyl-CoA generation > plastidial pyruvate dehydrogenase complex > E1 pyruvate dehydrogenase subcomplex
